# Vesicle trafficking > multi-pathway trafficking regulation > vesicle tethering > TRAPP-III-complex-specific components > component TRAPPC12

Organism: Glycine max
Source: MapMan bin assignment (MapMan store resource 533)

Genes assigned to this bin (2):
- LOC100779190 (trafficking protein particle complex subunit 12)
- LOC100779691 (trafficking protein particle complex subunit 12)

Identifier: 22.5.2.7.3
Parent bin: Vesicle trafficking > multi-pathway trafficking regulation > vesicle tethering > TRAPP-III-complex-specific components
